A KEGG organism pathway
Organism: Arthrobacter jiangjiafuii (Prokaryotes > Bacteria > Actinomycetota > Arthrobacter)
Projected from a reference pathway through KEGG orthologs, so not all of it need apply to this organism.

[Reactions]
- Androstenedione => Androsta-1,4-diene-3,17-dione. Androstenedione + Acceptor <=> Androsta-1,4-diene-3,17-dione + Reduced acceptor (R09884, EC 1.3.99.4). Catalysed by 3-oxosteroid 1-dehydrogenase: KKR91_14765.
- 3-Hydroxy-9,10-secoandrosta-1,3,5(10)-triene-9,17-dione => 3,4-Dihydroxy-9,10-secoandrosta-1,3,5(10)-triene-9,17-dione. 3-Hydroxy-9,10-secoandrosta-1,3,5(10)-triene-9,17-dione + Reduced FMN + Oxygen <=> 3,4-Dihydroxy-9,10-secoandrosta-1,3,5(10)-triene-9,17-dione + FMN + H2O (R09819, EC 1.14.14.12). Catalysed by 3-hydroxy-9,10-secoandrosta-1,3,5(10)-triene-9,17-dione monooxygenase: KKR91_15440, KKR91_15485.
- 3-[(3aS,4S,5R,7aS)-5-Hydroxy-7a-methyl-1-oxooctahydro-1H-inden-4-yl]-3-oxopropanoyl-CoA => Acetyl-CoA + (3aS,4S,5R,7aS)-5-Hydroxy-7a-methyl-1-oxooctahydro-1H-indene-4-carboxyl-CoA. 3-[(3aS,4S,5R,7aS)-5-Hydroxy-7a-methyl-1-oxooctahydro-1H-inden-4-yl]-3-oxopropanoyl-CoA + CoA <=> (3aS,4S,5R,7aS)-5-Hydroxy-7a-methyl-1-oxooctahydro-1H-indene-4-carboxyl-CoA + Acetyl-CoA (R13479, EC 2.3.1.16). Catalysed by acetyl-CoA acyltransferase: KKR91_06965, KKR91_07100.
- 9-Carboxy-6-methyl-3,7-dioxononanoyl-CoA => Acetyl-CoA + 7-Carboxy-4-methyl-5-oxoheptanoyl-CoA. 9-Carboxy-6-methyl-3,7-dioxononanoyl-CoA + CoA <=> 7-Carboxy-4-methyl-5-oxoheptanoyl-CoA + Acetyl-CoA (R13483, EC 2.3.1.16). Catalysed by acetyl-CoA acyltransferase: KKR91_06965, KKR91_07100.
- 5alpha-Androstane-3,17-dione => Androstenedione. 5alpha-Androstane-3,17-dione + Acceptor <=> Androstenedione + Reduced acceptor (R01834, EC 1.3.99.5). Catalysed by 3-oxo-5alpha-steroid 4-dehydrogenase: KKR91_06375.
- 3,24-Dioxocholest-4-en-26-oyl-CoA => Propanoyl-CoA + 3-Oxochol-4-en-24-oyl-CoA. 3,24-Dioxocholest-4-en-26-oyl-CoA + CoA <=> 3-Oxochol-4-en-24-oyl-CoA + Propanoyl-CoA (R13467, EC 2.3.1.16). Catalysed by acetyl-CoA acyltransferase: KKR91_06965, KKR91_07100.
- 3,22-Dioxochol-4-en-24-oyl-CoA => Acetyl-CoA + 3-Oxopregnene-20-carboxyl-CoA. 3,22-Dioxochol-4-en-24-oyl-CoA + CoA <=> 3-Oxopregnene-20-carboxyl-CoA + Acetyl-CoA (R13471, EC 2.3.1.16). Catalysed by acetyl-CoA acyltransferase: KKR91_06965, KKR91_07100.

The pathway described above: Steroid degradation - Arthrobacter jiangjiafuii
KEGG pathway ajg00984
Class: Metabolism > Xenobiotics biodegradation and metabolism
